Fatty Acid Metabolism in Desulfuromusa kysingii DSM 7343
Subsystem of EMBL GEMs Desulfuromusa kysingii DSM 7343, a genome-scale metabolic model of Desulfuromusa kysingii DSM 7343. It holds 3 reactions.
The model file names no subsystems; reactions are grouped by the subsystem or pathway that their identifiers have in BiGG, VMH, KEGG or MetaCyc, so a group may be only a fragment of its pathway.

reaction | equation | compartment | EC | gene rule | PMID
Fatty acid oxidation (tetradecanoate) | ATP + 7 CoA + 6 FAD + 6 H2O + 6 NAD+ + Tetradecanoate (n-C14:0) → 7 Acetyl-CoA + AMP + 6 FADH2 + 6 H+ + 6 NADH + Diphosphate | cytosol | - | - | -
Fatty acid oxidation (octadecanoate) | ATP + 9 CoA + 8 FAD + 8 H2O + 8 NAD+ + Octadecanoate (n-C18:0) → 9 Acetyl-CoA + AMP + 8 FADH2 + 8 H+ + 8 NADH + Diphosphate | cytosol | - | - | -
FAS200 | 3 H+ + Malonyl-CoA + 2 NADPH + Octadecanoate (n-C18:0) → CO2 + CoA + H2O + 2 NADP+ + Arachidic acid | cytosol | - | - | -